EMBL GEMs Nitratiruptor tergarcus DSM 16512: Transport
Organism: Nitratiruptor tergarcus DSM 16512
32 reactions and 17 genes.
The model file names no subsystems; reactions are grouped by the subsystem or pathway that their identifiers have in BiGG, VMH, KEGG or MetaCyc, so a group may be only a fragment of its pathway.

reaction | equation | compartment | EC | gene rule | PMID
5MTRt2: 5 Methylthio D ribose transport inout via proton symport | 5-Methylthio-D-ribose [extracellular space] + H+ [extracellular space] <=> 5-Methylthio-D-ribose [cytosol] + H+ [cytosol] | several | - | - | -
ASPt2r: L aspartate reversible transport via proton symport | L-Aspartate [extracellular space] + H+ [extracellular space] <=> L-Aspartate [cytosol] + H+ [cytosol] | several | - | WP_084274667.1 | -
BTDt_RR: R R  butanediol transport | R R 2 3 Butanediol [cytosol] <=> R R 2 3 Butanediol [extracellular space] | several | - | - | -
CA2abc1: Calcium efflux  via ABC system | ATP [cytosol] + Calcium [cytosol] + H2O [cytosol] => ADP [cytosol] + H+ [cytosol] + Phosphate [cytosol] + Calcium [extracellular space] | several | 3.6.3, 3.6.3.8 | WP_084275121.1 | -
CAt4: Calcium transport inout via proton antiporter | Calcium [cytosol] + H+ [extracellular space] <=> H+ [cytosol] + Calcium [extracellular space] | several | - | WP_084275788.1 | -
CD2t4: Cadminum transport out via antiport | Cadmium [cytosol] + H+ [extracellular space] + Potassium [extracellular space] => H+ [cytosol] + Potassium [cytosol] + Cadmium [extracellular space] | several | - | - | -
COBALTt5: Cobalt (Co+2) transport via diffusion (extracellular to cytoplasm) | Co2+ [cytosol] <=> Co2+ [extracellular space] | several | - | - | -
Cut1: Copper export via ATPase | ATP [cytosol] + Cu2+ [cytosol] + H2O [cytosol] => ADP [cytosol] + H+ [cytosol] + Phosphate [cytosol] + Cu2+ [extracellular space] | several | 3.6.3.4 | WP_084275930.1 or WP_084276528.1 | -
FE2abc: Iron (II) transport via ABC system | ATP [cytosol] + H2O [cytosol] + Fe2+ [extracellular space] => ADP [cytosol] + Fe2+ [cytosol] + H+ [cytosol] + Phosphate [cytosol] | several | - | WP_084275801.1 or WP_084275852.1 or WP_084276123.1 or (WP_084276123.1 and WP_084276600.1) | -
FE3t: Ferric iron uptake, plasma membrane | Fe3+ [extracellular space] => Fe3+ [cytosol] | several | - | - | -
FORt2: Formate transport in via proton symport | Formate [extracellular space] + H+ [extracellular space] => Formate [cytosol] + H+ [cytosol] | several | - | - | -
GALt2: D galactose transport in via proton symport | D-Galactose [extracellular space] + H+ [extracellular space] => D-Galactose [cytosol] + H+ [cytosol] | several | - | - | -
GLCURt2r: D-glucuronate transport via proton symport, reversible | D-Glucuronate [extracellular space] + H+ [extracellular space] <=> D-Glucuronate [cytosol] + H+ [cytosol] | several | - | - | -
GLUCAN2abc: Glucan transport via ATP transporter | ATP [cytosol] + H2O [cytosol] + Beta-1,3/1,4-glucan (Barley, n=6, Glc beta1->3,4 Glc) [extracellular space] => ADP [cytosol] + H+ [cytosol] + Phosphate [cytosol] + Beta-1,3/1,4-glucan (Barley, n=6, Glc beta1->3,4 Glc) [cytosol] | several | - | - | -
GLUt2r: L glutamate transport via proton symport  reversible | L-Glutamate [extracellular space] + H+ [extracellular space] <=> L-Glutamate [cytosol] + H+ [cytosol] | several | - | WP_084274667.1 | -
GLUt4: Na+/glutamate symport | L-Glutamate [extracellular space] + Sodium [extracellular space] => L-Glutamate [cytosol] + Sodium [cytosol] | several | - | WP_084274667.1 | -
GLYBt2r: Glycine betaine transport via proton symport, reversible | Glycine betaine [extracellular space] + H+ [extracellular space] <=> Glycine betaine [cytosol] + H+ [cytosol] | several | - | - | -
GLYCOGENt: Glycogen transport in | Glycogen [extracellular space] => Glycogen [cytosol] | several | - | - | -
H2td: Hydrogen transport | H2 [cytosol] <=> H2 [extracellular space] | several | - | - | -
HDCAt2pp: Hexadecanoate transport via proton symport | H+ [periplasm] + Hexadecanoate (n-C16:0) [periplasm] => H+ [cytosol] + Hexadecanoate (n-C16:0) [cytosol] | several | - | - | -
HPACt2r: Ydroxyphenylacetate transport in via proton symporter | H+ [extracellular space] + 4-Hydroxyphenylacetate [extracellular space] <=> H+ [cytosol] + 4-Hydroxyphenylacetate [cytosol] | several | - | - | -
MAN1Pt6: MAN1P transport inout via proton symport | H+ [extracellular space] + D-Mannose 1-phosphate [extracellular space] <=> H+ [cytosol] + D-Mannose 1-phosphate [cytosol] | several | - | - | -
MGt5: Magnesium transport in/out via permease (no H+) | Magnesium [extracellular space] => Magnesium [cytosol] | several | - | WP_084274779.1 or WP_084275261.1 | -
MNt2: Manganese transport in via proton symport | H+ [extracellular space] + Mn2+ [extracellular space] => H+ [cytosol] + Mn2+ [cytosol] | several | - | WP_084275627.1 | -
NIabc: Nickel transport via ABC system | ATP [cytosol] + H2O [cytosol] + Nickel [extracellular space] => ADP [cytosol] + H+ [cytosol] + Nickel [cytosol] + Phosphate [cytosol] | several | 3.6.3.24 | - | -
NO3t2: Nitrate transport in via proton symport | H+ [extracellular space] + Nitrate [extracellular space] => H+ [cytosol] + Nitrate [cytosol] | several | - | - | -
OCDCAt2pp: Octadecanoate transport via proton symport | H+ [periplasm] + Octadecanoate (n-C18:0) [periplasm] => H+ [cytosol] + Octadecanoate (n-C18:0) [cytosol] | several | - | - | -
PACt2r | H+ [extracellular space] + Phenylacetic acid [extracellular space] <=> H+ [cytosol] + Phenylacetic acid [cytosol] | several | - | - | -
PIabc: Phosphate transport via ABC system | ATP [cytosol] + H2O [cytosol] + Phosphate [extracellular space] => ADP [cytosol] + H+ [cytosol] + 2 Phosphate [cytosol] | several | 3.6.3.27 | WP_084275978.1 or (WP_084275970.1 and WP_084275974.1 and WP_084275976.1 and WP_084275978.1) | -
SO4t2: Sulfate transport in via proton symport | H+ [extracellular space] + Sulfate [extracellular space] => H+ [cytosol] + Sulfate [cytosol] | several | - | WP_084275840.1 | -
St: Sulfur diffusion | Sulfur [extracellular space] <=> Sulfur [cytosol] | several | - | none (spontaneous) | -
TTDCAt2pp: Tetradecanoate transport via proton symport | H+ [periplasm] + Tetradecanoate (n-C14:0) [periplasm] => H+ [cytosol] + Tetradecanoate (n-C14:0) [cytosol] | several | - | - | -